RNA polymerase in Candidatus Protochlamydia naegleriophila KNic

Genome GCF_001499655.1 (Chlamydiota); 5 of 16 orthologous groups present.

- RpoA, DNA-directed RNA polymerase, alpha subunit/40 kD subunit (COG0202): PNK_RS09615 (WP_079992895.1, 372 aa)
- RpoB, DNA-directed RNA polymerase, beta subunit/140 kD subunit (COG0085): PNK_RS08485 (WP_197560204.1, 1257 aa)
- RpoC, DNA-directed RNA polymerase, beta' subunit/160 kD subunit (COG0086): PNK_RS08480 (WP_059061482.1, 1394 aa)
- RpoD, DNA-directed RNA polymerase, sigma subunit (sigma70/sigma32) (COG0568): PNK_RS00875 (WP_032124838.1, 554 aa)
- RpoN, DNA-directed RNA polymerase specialized sigma subunit, sigma54 homolog (COG1508): PNK_RS11470 (WP_059062143.1, 491 aa)
Not found in this genome: RpoE (COG1595), RpoE (COG3343), RpoEps (COG5503), RpoF (COG1460), RpoZ (COG1758), FliA (COG1191), RPB5 (COG2012), RPB7 (COG1095), RPB9 (COG1594), RPB11 (COG1761), RPC10 (COG1996)
